Organism: Dianthus caryophyllus
Source: CarnationCyc enzyme list, placed on PMN pathways by enzyme name (computationally predicted pathway/genome database)

Steps:
1. L-aspartate + IMP + GTP => adenylosuccinate + phosphate + GDP + 2 H+ (EC 6.3.4.4)
   enzyme: adenylosuccinate synthetase, encoded by DCA50800, DCA58852
2. adenylosuccinate => AMP + fumarate (EC 4.3.2.2)
   enzyme: adenylosuccinate lyase, encoded by DCA56447
3. ATP + AMP <=> 2 ADP (EC 2.7.4.3)
   enzyme: adenylate kinase, encoded by DCA43323, DCA44491, DCA61146, DCA5157, DCA61709, DCA51815, DCA26786, DCA55712, DCA744, DCA45973, DCA8687, DCA8690, DCA54074, DCA57927, DCA23770, DCA34199
4. ADP + a reduced thioredoxin => dADP + an oxidized thioredoxin + H2O (EC 1.17.4.1)
5. ATP + dADP => ADP + dATP (EC 2.7.4.6)
   no enzyme is linked to this step in the database

Genes (19): DCA50800, DCA58852, DCA56447, DCA43323, DCA44491, DCA61146, DCA5157, DCA61709, DCA51815, DCA26786, DCA55712, DCA744, DCA45973, DCA8687, DCA8690, DCA54074, DCA57927, DCA23770, DCA34199

The pathway described above is: superpathway of adenosine nucleotides de novo biosynthesis I

Identifier: PWY-7229
Pathway class: Purine Nucleotide De Novo Biosynthesis
Sub-pathways: adenosine ribonucleotides de novo biosynthesis
Linked pathways: L-aspartate -> L-aspartate biosynthesis; IMP -> Inosine-5'-phosphate Biosynthesis
Evidence in the reference record: computational

Summary (from the reference record of this pathway):
The first purine nucleotide that is synthesized de novo is IMP (IMP). IMP is converted to adenylo-succinate by the enzyme adenylosuccinate synthetase, and the latter is converted to the first adenosine nucleotide, AMP (AMP), by the action of adenylosuccinate lyase. AMP is phosphorylated to ADP and subsequently to ATP. While the first phosphorylation is catalyzed by the dedicated enzyme adenylate kinase, reactions that convert ADP to ATP are numerous and found in multiple pathways, including fueling pathways such as anaerobic respiration, TCA-aerobic respiration, fermentation, and glycolysis. However, a major source for this conversion is the ATP synthase complex, which is membrane bound and utilizes the proton gradient across membranes to phosphorylate ADP. This is the reaction depicted in this pathway. ADP can also be converted to the deoxy form dADP (dADP) by the enzyme nucleoside diphosphate reductase. Once formed, dADP can be phosphorylated into the DNA building block dATP by the broad substrate range enzyme nucleoside diphosphate kinase. In bacterial systems genetic studies indicate that the majority of de novo purine biosynthetic genes are unlinked but may act as a single unit of regulation controlled by the `purR' repressor protein [PMID 2404765].
